Glycine, serine, alanine, and threonine metabolism in Vibrio nigripulchritudo SFn1
Subsystem of EMBL GEMs Vibrio nigripulchritudo SFn1, a genome-scale metabolic model of Vibrio nigripulchritudo SFn1. It holds 3 reactions and 3 genes.
The model file names no subsystems; reactions are grouped by the subsystem or pathway that their identifiers have in BiGG, VMH, KEGG or MetaCyc, so a group may be only a fragment of its pathway.

reaction | equation | compartment | EC | gene rule | PMID
GLYATi: Glycine C acetyltransferase  irreversible | L-2-Amino-3-oxobutanoate + Coenzyme A => Acetyl-CoA + Glycine | cytosol | 2.3.1.37 | WP_022561536.1 | -
THRA2i: L-allo-Threonine Aldolase | L-Allo-threonine => Acetaldehyde + Glycine | cytosol | 4.1.2.5 | glyA [WP_004400820_1] or WP_022561270.1 | -
THRAi: Threonine aldolase | L-Threonine => Acetaldehyde + Glycine | cytosol | 4.1.2.5 | glyA [WP_004400820_1] or WP_022561270.1 | -

Genes: WP_022561536.1, glyA, WP_022561270.1